One subsystem of Gemmobacter-aquarius (paromita98/RECONSTRUCTION-OF-GENOME-SCALE-METABOLIC-MODEL), a genome-scale metabolic model of Paragemmobacter aquarius: 12 reactions and 3 genes.

reaction | equation | compartment | EC | gene rule | PMID
ATP:D-fructose 6-phosphotransferase | ATP + D-Fructose => H+ + ADP + D-fructose-6-phosphate | cytosol | 2.7.1.4 | - | -
D-glucose-6-phosphate aldose-ketose-isomerase | D-glucose-6-phosphate <=> D-fructose-6-phosphate | cytosol | 5.3.1.9 | NZ_CP028918_1_1829384_1827819 | -
beta-D-Glucose 6-phosphate ketol-isomerase | beta-D-Glucose 6-phosphate <=> D-fructose-6-phosphate | cytosol | 5.3.1.9 | NZ_CP028918_1_1829384_1827819 | -
alpha-D-Glucose 1-phosphate 1,6-phosphomutase | Glucose-1-phosphate <=> D-glucose-6-phosphate | cytosol | 5.4.2.2, 2.7.5.1 | NZ_CP028918_1_1845861_1844242 | -
alpha-D-Glucose 6-phosphate ketol-isomerase | D-glucose-6-phosphate <=> beta-D-Glucose 6-phosphate | cytosol | 5.3.1.9 | NZ_CP028918_1_1829384_1827819 | -
alpha-D-glucose 1,6-phosphomutase | Glucose-1-phosphate <=> beta-D-Glucose 6-phosphate | cytosol | 5.4.2.2, 2.7.5.1 | NZ_CP028918_1_1845861_1844242 | -
D-Ribose 1,5-phosphomutase | Ribose 1-phosphate <=> ribose-5-phosphate | cytosol | 5.4.2.2, 2.7.5.1 | NZ_CP028918_1_1845861_1844242 or NZ_CP028918_1_2767470_2766277 | -
alpha-D-Hexose 1-phosphate 1,6-phosphomutase | alpha-D-Hexose 1-phosphate <=> alpha-D-Hexose 6-phosphate | cytosol | 5.4.2.2, 2.7.5.1 | NZ_CP028918_1_1845861_1844242 | -
ATP:D-fructose 6-phosphotransferase | ATP + D-Fructose => H+ + ADP + 6-O-phosphonato-beta-D-fructofuranose | cytosol | 2.7.1.4 | - | -
alpha-D-Glucose 6-phosphate ketol-isomerase | 6-O-phosphonato-alpha-D-glucopyranose <=> 6-O-phosphonato-beta-D-fructofuranose | cytosol | 5.3.1.9 | NZ_CP028918_1_1829384_1827819 | -
D-Ribose 1,5-phosphomutase | Ribose 1-phosphate <=> alpha-D-Ribose 5-phosphate | cytosol | 5.4.2.2, 2.7.5.1 | NZ_CP028918_1_1845861_1844242 or NZ_CP028918_1_2767470_2766277 | -
ATP:D-fructose 6-phosphotransferase | ATP + FRUCTOSE => H+ + ADP + 6-O-phosphonato-beta-D-fructofuranose | cytosol | 2.7.1.4 | - | -

Subsystem: sucrose degradation IV (sucrose phosphorylase)